Gut microbiome atlas model msp_0812, a genome-scale metabolic model of unclassified Lachnospiraceae (metagenomic species pangenome msp_0812): subsystems with one or two reactions
The model file names no subsystems; reactions are grouped by the subsystem or pathway that their identifiers have in BiGG, VMH, KEGG or MetaCyc, so a group may be only a fragment of its pathway.

(aminomethyl)phosphonate degradation
- H2O + PPi -> 2 Phosphate + 2 H+ in the cytosol. Pyrophosphate phosphohydrolase (EC 3.6.1.1), no gene assigned.

pyruvate fermentation to acetate and lactate I
- NAD + CoA + Pyruvate -> NADH + CO2 + Acetyl-CoA in the cytosol. pyruvate:NAD+ 2-oxidoreductase (CoA-acetylating) (EC 1.2.4.1, 1.8.1.4, 2.3.1.12, 1.2.1.51), no gene assigned.

Taurine and hypotaurine metabolism
- Phosphate + Acetyl-CoA + H+ <-> CoA + Acetylphosphate in the cytosol. Acetyl-CoA:orthophosphate acetyltransferase (EC 2.3.1.8), no gene assigned.
- ADP + Acetylphosphate -> ATP + Acetate + H+ in the cytosol. ATP:acetate phosphotransferase (EC 2.7.2.1, 2.7.2.15), no gene assigned.

superoxide radicals degradation
- 2 O2- -> O2 + H2O2 in the cytosol. Superoxide:superoxide oxidoreductase (EC 1.15.1.1), no gene assigned.

D-Alanine metabolism
- L-Alanine <-> D-Alanine in the cytosol. L-Alanine racemase (EC 5.1.1.1), no gene assigned.
- ATP + 2 D-Alanine -> ADP + Phosphate + H+ + Ala-Ala in the cytosol. D-AlanineD-Alanine ligase (ADP-forming) (EC 6.3.2.4), no gene assigned.

Synthesis and degradation of ketone bodies
- HMG-CoA <-> Acetyl-CoA + Acetoacetate in the cytosol. (S)-3-Hydroxy-3-methylglutaryl-CoA acetoacetate-lyase (EC 4.1.3.4), no gene assigned.
- Succinyl-CoA + Acetoacetate <-> Succinate + Acetoacetyl-CoA in the cytosol. Succinyl-CoA:3-oxo-acid CoA-transferase (EC 2.8.3.5), no gene assigned.

superpathway of chorismate metabolism
- H2O + GTP -> Formate + H+ + 7,8-Dihydroneopterin 3'-triphosphate in the cytosol. GTP 7,8-8,9-dihydrolase (EC 3.5.4.16), no gene assigned.

S-methyl-5-thio-alpha-D-ribose 1-phosphate degradation II
- MTTL + O-Acetyl-L-homoserine -> Acetate + L-Methionine + H+ in the cytosol. O-Acetyl-L-homoserine acetate-lyase (adding methanethiol) (EC 2.5.1.49, 4.2.99.10), no gene assigned.

sorbitol biosynthesis II
- D-Glucose + D-Fructose -> Gluconolactone + Sorbitol in the cytosol. D-Glucose:D-fructose oxidoreductase (EC 1.1.99.28), no gene assigned.

beta-Alanine metabolism
- H2O + NAD + 3-Aminopropanal -> NADH + 2 H+ + beta-Alanine in the cytosol. beta-Aminopropion aldehyde:NAD+ oxidoreductase (EC 1.2.1.3), no gene assigned.
- ATP + beta-Alanine + Pantoate -> PPi + AMP + PAN in the cytosol. (R)-Pantoate:beta-alanine ligase (AMP-forming) (EC 6.3.2.1), no gene assigned.

glycerol degradation V
- Phosphoenolpyruvate + Glycerone -> Pyruvate + Glycerone-phosphate in the cytosol. Phosphoenolpyruvate:glycerone phosphotransferase (EC 2.7.1.121), no gene assigned.

choline-O-sulfate degradation
- H2O + Choline sulfate -> Sulfate + H+ + Choline in the cytosol. Choline sulfate sulfohydrolase (EC 3.1.6.6), no gene assigned.

Carbon fixation in photosynthetic organisms
- D-fructose-6-phosphate + Glyceraldehyde3-phosphate <-> D-Xylulose5-phosphate + D-Erythrose4-phosphate in the cytosol. D-Fructose 6-phosphate:D-glyceraldehyde-3-phosphate glycolaldehyde (EC 2.2.1.1), no gene assigned.
- Sedoheptulose 1,7-bisphosphate <-> Glycerone-phosphate + D-Erythrose4-phosphate in the cytosol. Sedoheptulose 1,7-bisphosphate D-glyceraldehyde-3-phosphate-lyase (EC 4.1.2.13), no gene assigned.

Biotin metabolism
- PPi + Biotinyl-5-AMP -> ATP + H+ + BIOT in the cytosol. Biotin:CoA ligase (AMP-forming) (EC 6.2.1.11, 6.3.4.9, 6.3.4.10, 6.3.4.11, 6.3.4.15), no gene assigned.
- Biotinyl-5-AMP + Apo-[carboxylase] -> AMP + Holo-[carboxylase] in the cytosol. Biotinyl-5'-AMP:apo-[carboxylase] ligase (AMP-forming) (EC 6.3.4.9, 6.3.4.10, 6.3.4.11, 6.3.4.15), no gene assigned.

Toluene degradation
- H2O + NAD + p-Hydroxybenzaldehyde -> NADH + 2 H+ + 4-Hydroxybenzoate in the cytosol. 4-hydroxybenzaldehyde:NAD+ oxidoreductase (EC 1.2.1.28, 1.2.1.64, 1.2.1.67), no gene assigned.

L-idonate degradation
- NADH + H+ + 5-Dehydrogluconate -> NAD + GLCN in the cytosol. D-Gluconate:NAD+ 5-oxidoreductase (EC 1.1.1.69), no gene assigned.
- NADPH + H+ + 5-Dehydrogluconate -> NADP + GLCN in the cytosol. D-Gluconate:NADP+ 5-oxidoreductase (EC 1.1.1.69), no gene assigned.

sedoheptulose bisphosphate bypass
- ATP + Sedoheptulose7-phosphate -> ADP + Sedoheptulose 1,7-bisphosphate in the cytosol. ATP:Sedoheptulose 7-phosphate 1-phosphotransferase (EC 2.7.1.11), no gene assigned.

L-lysine biosynthesis I
- Pyruvate + L-Aspartate4-semialdehyde -> 2 H2O + H+ + Dihydrodipicolinate in the cytosol. L-Aspartate-4-semialdehyde hydro-lyase (adding pyruvate and (EC 4.2.1.52), no gene assigned.

Cyanoamino acid metabolism
- H2O + (R)-Amygdalin -> D-Glucose + (R)-Prunasin in the cytosol. amygdalin beta-glucosidase (EC 3.2.1.117), no gene assigned.
- H2O + (R)-Prunasin -> D-Glucose + Mandelonitrile in the cytosol. (R)-Prunasin beta-D-glucohydrolase (EC 3.2.1.118), no gene assigned.

Tyrosine metabolism
- ATP + CoA + H+ + 4-Hydroxyphenylacetate -> PPi + AMP + 4-Hydroxyphenylacetyl-CoA in the cytosol. 4-Hydroxyphenylacetate:CoA ligase (AMP-forming) (EC 6.2.1.30, 6.2.1.-), no gene assigned.
- NADH + H+ + 3,4-Dihydroxymandelaldehyde -> NAD + 3,4-Dihydroxyphenylethyleneglycol in the cytosol. 3,4-Dihydroxyphenylethyleneglycol:NAD+ oxidoreductase (EC 1.1.1.1), no gene assigned.

methylglyoxal degradation VI
- NADH + H+ + D-Lactaldehyde -> NAD + (R)-1,2-Propanediol in the cytosol. (R)-Propane-1,2-diol:NAD+ oxidoreductase (EC 1.1.1.77), no gene assigned.

superpathway of seleno-compound metabolism
- O-Acetyl-L-serine + Selenide <-> Acetate + H+ + Selenocysteine in the cytosol. O3-Acetyl-L-serine acetate-lyase (adding hydrogen sulfide) (EC 2.5.1.47), no gene assigned.

Polycyclic aromatic hydrocarbon degradation
- NADH + O2 + H+ + Phthalate -> NAD + Phthalate-4,5-cis-dihydrodiol in the cytosol. Phthalate,NADH:oxygen oxidoreductase (4,5-hydroxylating) (EC 1.14.12.7), no gene assigned.

Phosphonate and phosphinate metabolism
- Pyruvate + Ciliatine <-> L-Alanine + Phosphonoacetaldehyde in the cytosol. (2-Aminoethyl)phosphonate:pyruvate aminotransferase (EC 2.6.1.37), no gene assigned.

D-Arginine and D-ornithine metabolism
- H2O + NADP + 2,4-Diaminopentanoate <-> NADPH + NH3 + H+ + 2-Amino-4-oxopentanoate in the cytosol. D-threo-2,4-diaminopentanoate:NADP+ oxidoreductase(phosphorylating) (EC 1.2.1.12, 1.4.1.12), no gene assigned.

enterobacterial common antigen biosynthesis
- 2-Oxoglutarate + dTDP-4-amino-4,6-dideoxy-D-galactose -> L-Glutamate + dTDP-4-oxo-6-deoxy-D-glucose in the cytosol. dTDP-4-amino-4,6-dideoxy-D-galactose:2-oxoglutarate aminotransferase (EC 2.6.1.59, 2.6.1.33), no gene assigned.
- UDP-N-acetylglucosamine + Undecaprenylphosphate <-> UMP + Undecaprenyl diphospho N-acetyl-glucosamine in the cytosol. UDP-N-acetylglucosamine:undecaprenylphosphate N-acetylglucosamine -1-phosphate transferase (EC 2.7.8.33), no gene assigned.

lactose degradation II
- H2O + 3-Ketolactose -> beta-D-Glucose + 3-Keto-beta-D-galactose in the cytosol. 3-Ketolactose galactohydrolase (EC 3.2.1.23), no gene assigned.

Phenylpropanoid biosynthesis
- H2O + beta-D-Glucosyl-2-coumarinate -> D-Glucose + 2-Coumarinate in the cytosol. beta-D-Glucosyl-2-coumarinate glucohydrolase (EC 3.2.1.21), no gene assigned.
- S-Adenosyl-L-methionine + 5-Hydroxyferuloyl-CoA <-> S-Adenosyl-homocysteine + H+ + Sinapoyl-CoA in the cytosol. S-adenosyl-L-methionine:caffeoyl-CoA 3-O-methyltransferase (EC 2.1.1.104), no gene assigned.

Aminobenzoate degradation
- NADH + O2 + H+ + Vanillate -> H2O + NAD + Formaldehyde + Protocatechuate in the cytosol. vanillate:oxygen oxidoreductase (demethylating) (EC 1.14.13.82), no gene assigned.
- H2O + Benzamide -> NH3 + Benzoate in the cytosol. Acylamide aminohydrolase (EC 3.5.1.4), no gene assigned.

Ethylbenzene degradation
- CoA + Benzoyl acetyl-CoA -> Acetyl-CoA + Benzoyl-CoA in the cytosol. rxn03796 (EC 2.3.1.16, 2.3.1.-), no gene assigned.

Styrene degradation
- H2O + Acrylamide -> NH3 + Acrylate in the cytosol. AMID5 (EC 3.5.1.4), no gene assigned.

Atrazine degradation
- Ethylamine + N-Isopropylammelide -> H2O + H+ + Hydroxyatrazine in the cytosol. 4-(Ethylamino)-2-hydroxy-6-(isopropylamino)-1,3,5-triazine (EC 3.5.99.3), no gene assigned.
- H2O + 2-Chloro-4-hydroxy-6-amino-1,3,5-triazine <-> H+ + Cl- + Ammelide in the cytosol. 4-(ethylamino)-2-hydroxy-6-(isopropylamino)-1,3,5-triazine (EC 3.5.99.3), no gene assigned.

poly(ribitol phosphate) wall teichoic acid biosynthesis I (B. subtilis)
- UDP-N-acetyl-D-mannosamine + Undecaprenyl diphospho N-acetyl-glucosamine <-> UDP + N-Acetyl-beta-D-mannosaminyl-1,4-N-acetyl-D- glucosaminyldiphosphoundecaprenol in the cytosol. UDP-N-acetyl-D-mannosamine:N-acetyl-beta-D- (EC 2.4.1.187), no gene assigned.

Butirosin and neomycin biosynthesis
- NADPH + FMN + H+ -> NADP + FMNH2 in the cytosol. FMNH2:NADP+ oxidoreductase (EC 1.5.1.29), no gene assigned.

Limonene and pinene degradation
- H2O + NAD + Perillaldehyde -> NADH + 2 H+ + Perillic acid in the cytosol. Aldehyde:NAD+ oxidoreductase (EC 1.2.1.3), no gene assigned.

Biosynthesis of ansamycins
- ribose-5-phosphate + Aminofructose 6-phosphate -> Sedoheptulose7-phosphate + Iminoerythrose 4-phosphate in the cytosol. sedoheptulose-7-phosphate:D-glyceraldehyde-3-phosphate (EC 2.2.1.1), no gene assigned.

Biosynthesis of vancomycin group antibiotics
- FMN + (S)-4-Hydroxymandelate -> FMNH2 + 4-Hydroxybenzoylformate in the cytosol. rxn04482, no gene assigned.

Naphthalene degradation
- NADH + H+ + 1-Naphthaldehyde -> NAD + 1-Naphthalenemethanol in the cytosol. alcohol:NAD+ oxidoreductase (EC 1.1.1.1), no gene assigned.
- NADH + H+ + 2-Naphthaldehyde -> NAD + (2-Naphthyl)methanol in the cytosol. alcohol:NAD+ oxidoreductase (EC 1.1.1.1), no gene assigned.

Metabolism of xenobiotics by cytochrome P450
- NADP + 1,2-Dihydronaphthalene-1,2-diol -> NADPH + H+ + 1,2-Naphthalenediol in the cytosol. 1,2-Dihydronaphthalene-1,2-diol dehydrogenase (EC 1.3.1.20), no gene assigned.

colanic acid building blocks biosynthesis
- GDP-4-dehydro-D-rhamnose <-> GDP-4-keto-6-L-deoxygalactose in the cytosol. rxn04865 (EC 1.1.1.271), no gene assigned.

adenosylcobalamin biosynthesis II (aerobic)
- S-Adenosyl-homocysteine + H+ + Precorrin 2 -> S-Adenosyl-L-methionine + Precorrin 1 in the cytosol. S-adenosyl-L-methionine:precorrin-1 C-methyltransferase (EC 2.1.1.107), no gene assigned.
- S-Adenosyl-homocysteine + H+ + Precorrin 1 -> S-Adenosyl-L-methionine + UroporphyrinogenIII in the cytosol. S-adenosyl-L-methionine:uroporphyrinogen-III C-methyltransferase (EC 2.1.1.107), no gene assigned.

oxalate degradation II
- Oxalate + Formyl-CoA <-> Formate + Oxalyl-CoA in the cytosol. formyl-CoA:oxalate CoA-transferase (EC 2.8.3.16), no gene assigned.

long-chain fatty acid activation
- ATP + CoA + H+ + Myristic acid -> PPi + AMP + Myristoyl-CoA in the cytosol. fatty-acid--CoA ligase (tetradecanoate) (EC 6.2.1.3), no gene assigned.

hydrogen oxidation II (aerobic, NAD)
- NAD + H2 -> NADH + H+ in the cytosol. Hydrogen:NAD+ oxidoreductase (EC 1.12.1.2), no gene assigned.

N-Glycan biosynthesis
- GDP-mannose + Dolichyl phosphate <-> GDP + Dolichyl phosphate D-mannose in the cytosol. GDPmannose:dolichyl-phosphate O-beta-D-mannosyltransferase (EC 2.4.1.83), no gene assigned.

S-adenosyl-L-methionine cycle I
- S-Ribosylhomocysteine -> Homocysteine + 4-5-dihydroxy-2-3-pentanedione in the cytosol. S-(5-deoxy-D-ribos-5-yl)-L-homocysteine homocysteine-lyase (EC 4.4.1.21), no gene assigned.

Ether lipid metabolism
- Acyl-CoA + 1-Alkyl-sn-glycero-3-phosphate -> CoA + 2-Acyl-1-alkyl-sn-glycero-3-phosphate in the cytosol. Acetyl-CoA:1-alkyl-sn-glycero-3-phosphate 2-O-acetyltransferase (EC 2.3.1.51), no gene assigned.
- H2O + H+ + Plasmenylethanolamine -> Phosphoethanolamine + 1-Alkenyl-2-acylglycerol in the cytosol. Plasmenylethanolamine ethanolamine phosphohydrolase (EC 3.1.4.3), no gene assigned.

Glycosphingolipid biosynthesis - ganglio series
- H2O + GM2 -> N-Acetyl-D-chondrosamine + GM3 in the cytosol. N-Acetyl-D-galactosaminyl-(N-acetylneuraminyl)-D-galactosyl-D- (EC 3.2.1.52), no gene assigned.

Penicillin and cephalosporin biosynthesis
- H2O + Penam -> H+ + Penicilloic acid in the cytosol. Penicillin hydrolase (EC 3.5.2.6), no gene assigned.

hydrogen oxidation III (anaerobic, NADP)
- NADP + H2 -> NADPH + H+ in the cytosol. hydrogen:NADP+ oxidoreductase (EC 1.12.1.2), no gene assigned.

UREA CYCLE
- 2 ATP + NH3 + H2CO3 -> 2 ADP + Phosphate + H+ + Carbamoylphosphate in the cytosol. rxn07456 (EC 6.3.5.5), no gene assigned.

vancomycin resistance I
- H2O + Ala-Ala <-> 2 D-Alanine in the cytosol. D-Ala-D-Ala dipeptidase (EC 3.4.13.22, 3.4.17.14), no gene assigned.

Lipoic acid metabolism
- Octanoyl-ACP + Apoprotein -> H+ + ACP + Protein N6-(octanoyl)lysine in the cytosol. octanoyl-[acp]:protein N6-octanoyltransferase (EC 2.3.1.181), no gene assigned.

superpathway of cytosolic glycolysis (plants), pyruvate dehydrogenase and TCA cycle
- NAD + CoA + 2-Oxoglutarate -> NADH + CO2 + Succinyl-CoA in the cytosol. 2-Oxogluterate dehydrogenase (EC 1.2.4.2, 1.8.1.4, 2.3.1.61), no gene assigned.

superpathway of fatty acid biosynthesis II (plant)
- NADH + H+ + (2E)-Hexadecenoyl-[acp] -> NAD + Palmitoyl-ACP in the cytosol. enoyl-[acyl-carrier-protein] reductase (NADH) (n-C16:0) (EC 1.3.1.9), no gene assigned.

superpathway of branched chain amino acid biosynthesis
- NADPH + H+ + 2-Aceto-2-hydroxybutanoate -> NADP + 2,3-Dihydroxy-3-methylvalerate in the cytosol. ketol-acid reductoisomerase (2-Acetolactate) (EC 1.1.1.86), no gene assigned.

spermine and spermidine degradation I
- Acetyl-CoA + Spermidine -> CoA + H+ + N1-Acetylspermidine in the cytosol. Spermidine acetyltransferase (EC 2.3.1.57), no gene assigned.

superpathway of phospholipid biosynthesis I (bacteria)
- Glycerol-3-phosphate + strcoa -> CoA + 1-octadecanoyl-sn-glycerol 3-phosphate in the cytosol. stearoyl-glycerol-3-phosphate O-acyltransferase (EC 2.3.1.15), no gene assigned.

Flavone and flavonol biosynthesis
- H2O + Luteolin 7-O-[beta-D-glucuronosyl-(1->2)-beta-D-glucuronide]-4'-O-beta-D- glucuronide -> Glucuronate + Luteolin 7-O-beta-D-diglucuronide in the cytosol. beta-D-glucuronoside glucuronosohydrolase (EC 3.2.1.31), no gene assigned.

Retinol metabolism
- NADPH + H+ + Retinal -> NADP + Retinol in the cytosol. retinol: NADP+ oxidoreductase (EC 1.1.1.-, 1.1.1.300), no gene assigned.

sulfide oxidation III (persulfide dioxygenase)
- H2O + O2 + S-Sulfanylglutathione -> GSH + Sulfite in the cytosol. S-sulfanylglutathione:oxygen oxidoreductase (EC 1.13.11.18), no gene assigned.

ketogluconate metabolism
- NADP + L-Sorbosonate <-> NADPH + H+ + 2,5-diketo-D-gluconate in the cytosol. 2-dehydro-L-idonate:NADP+ 5-oxidoreductase (EC 1.1.1.274), no gene assigned.

ATP biosynthesis
- ADP [cytosol] + Phosphate [cytosol] + 4 H+ [extracellularC] -> H2O [cytosol] + ATP [cytosol] + 3 H+ [cytosol]. ATP synthase (four protons for one ATP) (periplasm) (EC 3.6.3.14, 7.1.2.2), no gene assigned.

L-leucine degradation I
- ADP + Phosphate + Isovaleryl-CoA -> ATP + CoA + Isovaleric acid in the cytosol. 4-Methyl-2-oxopentanoate:NAD+ oxidoreductase (EC 1.2.1.25), no gene assigned.